4 hydroxyphenylacetate catabolism in Microbacterium foliorum DSM 12966
Subsystem of EMBL GEMs Microbacterium foliorum DSM 12966, a genome-scale metabolic model of Microbacterium foliorum DSM 12966. It holds 6 reactions and 7 genes.
The model file names no subsystems; reactions are grouped by the subsystem or pathway that their identifiers have in BiGG, VMH, KEGG or MetaCyc, so a group may be only a fragment of its pathway.

- H+ + NADH + O2 + 4-Hydroxyphenylacetate → H2O + NAD+ + 3-4-Dihydroxyphenylacetate in the cytosol. 4 hydroxyphenylacetate 3 monooxygenase nadh (EC 1.14.14.9), encoded by thiM [WP_045252689_1] or WP_082068944.1.
- O2 + 3-4-Dihydroxyphenylacetate → H+ + 2-Hydroxy-5-carboxymethylmuconate-Semialdehyde in the cytosol. 3 4 dihydroxyphenylacetate 2 3 dioxygenase (EC 1.13.11.15), no gene assigned.
- H2O + NAD+ + 2-Hydroxy-5-carboxymethylmuconate-Semialdehyde → 2 H+ + NADH + 5-Carboxymethyl-2-hydroxymuconate in the cytosol. 4 carboxy 2 hydroxymuconate 6 semialdehyde dehydrogenase (EC 1.2.1.60), encoded by hpaE [WP_045253136_1] or DXT68_RS04490 [WP_045253373_1].
- H+ + 5-Carboxy-2-oxohept-3-enedioate → CO2 + 2-Hydroxyhepta-2-4-dienedioate in the cytosol. 5 carboxy 2 oxohept 3 enedioate decarboxylation, encoded by DXT68_RS07295 [WP_045255276_1].
- H2O + 2-Hydroxyhepta-2-4-dienedioate → 4-Hydroxy-2-ketopimelate in the cytosol. 2hh24dd hydratase, encoded by DXT68_RS04790 [WP_045253138_1].
- 4-Hydroxy-2-ketopimelate → Pyruvate + Succinic semialdehyde in the cytosol. 4h2kpi Lyase (EC 4.1.2.52), encoded by DXT68_RS04785 [WP_045253139_1].